Chromatin organisation > nucleosome remodeling > other chromatin remodeling activities > SSO1653-like group > chromatin remodeling factor (Mot1)
Selaginella moellendorffii, MapMan bin assignment (PLAZA 5.0)

Identifier: 12.4.8.2.2
Parent bin: Chromatin organisation > nucleosome remodeling > other chromatin remodeling activities > SSO1653-like group

Genes assigned to this bin (1):
- SMO223G0022
